# beta-Lactam resistance - Chamaesiphon minutus
KEGG pathway cmp01501
Organism: Chamaesiphon minutus (Prokaryotes > Bacteria > Cyanobacteriota > Chamaesiphon)
Derived from the reference map by orthology, which does not show that the pathway is active here.
Class: Human Diseases > Drug resistance: antimicrobial

The beta-lactam antibiotics are the most widely used group of antibiotics, which exert their effect by interfering with the structural crosslinking of peptidoglycans in bacterial cell walls. Over the past decades, a rapid increase in the number of beta-lactam-resistant clinical isolates is observed. Bacterial resistance to beta-lactam antibiotics can be achieved by any of the following strategies: producing inactivating enzymes called beta-lactamases, altering the beta-lactam targets of penicillin-binding proteins (PBPs), reducing transport of beta-lactams into the periplasmic space via changes in porins, and using the mechanisms for exclusion of beta-lactams by way of efflux pumps. Resistance may result from intrinsic properties of organisms, through gene mutations, and through plasmid- and transposon-specified genes.

Interactions and regulation (reference wiring, genes placed by orthology):
* Cha6605_2536 [oxa] inhibits beta-Lactam antibiotics.
* beta-Lactam antibiotics inhibits Cha6605_5561 [mrcA], Cha6605_4956 [mrdA] and Cha6605_4870 [ftsI].
* beta-Lactam antibiotics indirectly activates Cha6605_4376 [ampG].
* Cha6605_6160 [penP]/Cha6605_0408 [penP]/Cha6605_5518 [penP] inhibits beta-Lactam antibiotics.

Genes:
* Cha6605_4376: Major Facilitator Superfamily transporter [K08218]
* Cha6605_6160: beta-lactamase class A [K17836; EC 3.5.2.6]
* Cha6605_0408: beta-lactamase class A [K17836; EC 3.5.2.6]
* Cha6605_5518: beta-lactamase class A [K17836; EC 3.5.2.6]
* Cha6605_5561: penicillin-binding protein, 1A family [K05366; EC 2.4.99.28, 3.4.16.4]
* Cha6605_4956: penicillin-binding protein 2 [K05515; EC 3.4.16.4]
* Cha6605_4870: cell division protein FtsI/penicillin-binding protein 2 [K03587; EC 3.4.16.4]
* Cha6605_2536: beta-lactamase class D [K17838; EC 3.5.2.6]
